Organism: Brassica oleracea
Source: MapMan bin assignment (PLAZA 5.0)

Genes assigned to this bin (2):
- BolC4t22626H
- BolC7t46320H

MapMan bin: Photosynthesis > photophosphorylation > photosystem II > photosynthetic acclimation > non-photochemical quenching (NPQ) > qH-type antenna quenching > NPQ-regulatory protein (ROQH1)
Identifier: 1.1.1.5.3.2.3
Parent bin: Photosynthesis > photophosphorylation > photosystem II > photosynthetic acclimation > non-photochemical quenching (NPQ) > qH-type antenna quenching
